# Potri.016G069300 targets

Organism: Populus trichocarpa
Source: PlantRegMap
Method: promoter scan with the factor's binding motif, no further support

Genes with the motif in their promoter (589):
Potri.001G002100, Potri.001G010900, Potri.001G013500, Potri.001G017400, Potri.001G037800, Potri.001G038200, Potri.001G038900, Potri.001G057600, Potri.001G057700, Potri.001G065000, Potri.001G067900, Potri.001G069900, Potri.001G079900, Potri.001G080300, Potri.001G092000, Potri.001G092100, Potri.001G100500, Potri.001G102900, Potri.001G113400, Potri.001G114500, Potri.001G121200, Potri.001G133800, Potri.001G146200, Potri.001G174300, Potri.001G176900,
Potri.001G185400, Potri.001G187600, Potri.001G192600, Potri.001G211700, Potri.001G214000, Potri.001G217000, Potri.001G246000, Potri.001G246600, Potri.001G250900, Potri.001G272900, Potri.001G290800, Potri.001G300300, Potri.001G304200, Potri.001G309000, Potri.001G318300, Potri.001G319200, Potri.001G320100, Potri.001G320800, Potri.001G327200, Potri.001G346800, Potri.001G370700, Potri.001G376100, Potri.001G381900, Potri.001G382200, Potri.001G390000,
Potri.001G396900, Potri.001G397600, Potri.001G404100, Potri.001G407700, Potri.001G409000, Potri.001G414200, Potri.001G414900, Potri.001G418700, Potri.001G423000, Potri.001G425500, Potri.001G426600, Potri.001G427500, Potri.001G432200, Potri.001G438100, Potri.001G440500, Potri.001G458600, Potri.001G458800, Potri.001G459500, Potri.001G459600, Potri.001G461500, Potri.001G465300, Potri.001G468300, Potri.001G473000, Potri.002G006200, Potri.002G018700,
Potri.002G020400, Potri.002G022200, Potri.002G027600, Potri.002G031600, Potri.002G044700, Potri.002G045100, Potri.002G045200, Potri.002G068300, Potri.002G092000, Potri.002G094500, Potri.002G098400, Potri.002G105200, Potri.002G110800, Potri.002G123500, Potri.002G131200, Potri.002G131600, Potri.002G133600, Potri.002G148700, Potri.002G151500, Potri.002G159100, Potri.002G161700, Potri.002G174000, Potri.002G177500, Potri.002G178500, Potri.002G182000,
Potri.002G182100, Potri.002G191100, Potri.002G203000, Potri.002G204100, Potri.002G212700, Potri.002G222200, Potri.002G248600, Potri.003G001100, Potri.003G003900, Potri.003G014800, Potri.003G020200, Potri.003G028000, Potri.003G032500, Potri.003G046800, Potri.003G055200, Potri.003G055300, Potri.003G061300, Potri.003G065700, Potri.003G075100, Potri.003G085300, Potri.003G087500, Potri.003G111500, Potri.003G114600, Potri.003G118200, Potri.003G131200,
Potri.003G138700, Potri.003G152200, Potri.003G153900, Potri.003G154500, Potri.003G159200, Potri.003G169300, Potri.003G170600, Potri.003G173000, Potri.003G174800, Potri.003G182300, Potri.003G188400, Potri.003G199100, Potri.003G221200, Potri.003G221700, Potri.004G003900, Potri.004G006500, Potri.004G013900, Potri.004G017500, Potri.004G018500, Potri.004G032600, Potri.004G042600, Potri.004G044900, Potri.004G045000, Potri.004G052400, Potri.004G065700,
Potri.004G081100, Potri.004G081200, Potri.004G083600, Potri.004G086700, Potri.004G132400, Potri.004G147900, Potri.004G148100, Potri.004G148300, Potri.004G153300, Potri.004G154000, Potri.004G175500, Potri.004G183900, Potri.004G189400, Potri.004G196200, Potri.004G202100, Potri.004G202200, Potri.004G203700, Potri.004G207100, Potri.004G208800, Potri.004G215000, Potri.004G218600, Potri.004G218700, Potri.004G223600, Potri.004G229100, Potri.004G236200,
Potri.004G236800, Potri.005G000700, Potri.005G022900, Potri.005G025900, Potri.005G026000, Potri.005G038100, Potri.005G044700, Potri.005G056700, Potri.005G057000, Potri.005G057400, Potri.005G061500, Potri.005G062300, Potri.005G066000, Potri.005G076300, Potri.005G082900, Potri.005G086700, Potri.005G089000, Potri.005G090400, Potri.005G093200, Potri.005G097000, Potri.005G100600, Potri.005G103800, Potri.005G104600, Potri.005G108400, Potri.005G112300,
Potri.005G117300, Potri.005G135100, Potri.005G138300, Potri.005G141400, Potri.005G149800, Potri.005G168000, Potri.005G181600, Potri.005G192900, Potri.005G204300, Potri.005G206100, Potri.005G206500, Potri.005G221300, Potri.005G223600, Potri.005G227800, Potri.005G231500, Potri.005G232500, Potri.005G233500, Potri.005G234100, Potri.005G236800, Potri.005G243800, Potri.005G247100, Potri.005G250200, Potri.005G256800, Potri.006G001600, Potri.006G004400,
Potri.006G013400, Potri.006G021800, Potri.006G033100, Potri.006G042900, Potri.006G049900, Potri.006G051500, Potri.006G054300, Potri.006G057400, Potri.006G060100, Potri.006G061800, Potri.006G067500, Potri.006G071200, Potri.006G079600, Potri.006G082900, Potri.006G086900, Potri.006G093500, Potri.006G099300, Potri.006G111400, Potri.006G113200, Potri.006G130700, Potri.006G131900, Potri.006G138000, Potri.006G162500, Potri.006G163800, Potri.006G164900,
Potri.006G171600, Potri.006G183400, Potri.006G195600, Potri.006G199500, Potri.006G206900, Potri.006G220600, Potri.006G224400, Potri.006G230200, Potri.006G230700, Potri.006G237600, Potri.006G242300, Potri.006G247900, Potri.006G251200, Potri.006G254100, Potri.006G257800, Potri.006G270200, Potri.006G273600, Potri.006G279100, Potri.007G000800, Potri.007G010700, Potri.007G012600, Potri.007G016900, Potri.007G020200, Potri.007G020500, Potri.007G020800,
Potri.007G027900, Potri.007G039700, Potri.007G047200, Potri.007G050400, Potri.007G058900, Potri.007G065700, Potri.007G068500, Potri.007G072000, Potri.007G074800, Potri.007G097200, Potri.007G106200, Potri.007G114300, Potri.007G123300, Potri.007G138900, Potri.007G142400, Potri.008G005000, Potri.008G010500, Potri.008G020600, Potri.008G035800, Potri.008G046200, Potri.008G062700, Potri.008G085300, Potri.008G093500, Potri.008G103800, Potri.008G122700,
Potri.008G126300, Potri.008G127800, Potri.008G148800, Potri.008G150600, Potri.008G151800, Potri.008G166100, Potri.008G166900, Potri.008G168100, Potri.008G168800, Potri.008G181700, Potri.008G184200, Potri.008G184300, Potri.008G186100, Potri.008G187300, Potri.008G203100, Potri.008G206400, Potri.008G211100, Potri.008G212700, Potri.008G215500, Potri.008G219200, Potri.008G223000, Potri.009G016000, Potri.009G035500, Potri.009G039300, Potri.009G049400,
Potri.009G068900, Potri.009G079800, Potri.009G080900, Potri.009G088000, Potri.009G092600, Potri.009G108700, Potri.009G111800, Potri.009G111900, Potri.009G118000, Potri.009G123800, Potri.009G126600, Potri.009G132100, Potri.009G135400, Potri.009G147800, Potri.010G015300, Potri.010G019900, Potri.010G021500, Potri.010G022500, Potri.010G023800, Potri.010G037000, Potri.010G043400, Potri.010G050200, Potri.010G053300, Potri.010G054700, Potri.010G058000,
Potri.010G059300, Potri.010G068100, Potri.010G073900, Potri.010G085900, Potri.010G100700, Potri.010G104500, Potri.010G112100, Potri.010G112200, Potri.010G114400, Potri.010G122600, Potri.010G125100, Potri.010G138400, Potri.010G147300, Potri.010G154300, Potri.010G158200, Potri.010G161200, Potri.010G163100, Potri.010G163500, Potri.010G163600, Potri.010G175600, Potri.010G180000, Potri.010G188400, Potri.010G192600, Potri.010G196000, Potri.010G216800,
Potri.011G001900, Potri.011G011400, Potri.011G021000, Potri.011G024800, Potri.011G025200, Potri.011G036700, Potri.011G069400, Potri.011G073300, Potri.011G098900, Potri.011G100400, Potri.011G124600, Potri.011G126800, Potri.011G128300, Potri.011G132900, Potri.011G136700, Potri.011G139100, Potri.011G143800, Potri.011G149400, Potri.011G165500, Potri.011G169000, Potri.012G023600, Potri.012G027200, Potri.012G036500, Potri.012G043300, Potri.012G046200,
Potri.012G050800, Potri.012G063500, Potri.012G066900, Potri.012G099800, Potri.012G100300, Potri.012G101700, Potri.012G108900, Potri.012G118000, Potri.012G120200, Potri.012G122300, Potri.012G136800, Potri.012G140500, Potri.012G145400, Potri.013G000200, Potri.013G007700, Potri.013G019300, Potri.013G024400, Potri.013G051900, Potri.013G052000, Potri.013G052100, Potri.013G061300, Potri.013G076200, Potri.013G085900, Potri.013G093000, Potri.013G096600,
Potri.013G099100, Potri.013G106100, Potri.013G120000, Potri.013G123300, Potri.013G129500, Potri.014G035200, Potri.014G050700, Potri.014G065600, Potri.014G069800, Potri.014G071800, Potri.014G075400, Potri.014G076400, Potri.014G081900, Potri.014G084600, Potri.014G118700, Potri.014G123700, Potri.014G127300, Potri.014G133200, Potri.014G134100, Potri.014G147300, Potri.014G150800, Potri.014G151400, Potri.014G153600, Potri.014G155500, Potri.014G165200,
Potri.014G184600, Potri.014G186900, Potri.014G190800, Potri.015G002000, Potri.015G007700, Potri.015G008300, Potri.015G015200, Potri.015G023600, Potri.015G036500, Potri.015G037600, Potri.015G047500, Potri.015G050500, Potri.015G051300, Potri.015G056200, Potri.015G065800, Potri.015G086300, Potri.015G092600, Potri.015G099000, Potri.015G103300, Potri.015G108300, Potri.015G125000, Potri.015G131000, Potri.015G140400, Potri.015G145400, Potri.015G146900,
Potri.016G008700, Potri.016G029600, Potri.016G034900, Potri.016G041700, Potri.016G044200, Potri.016G044600, Potri.016G044900, Potri.016G046400, Potri.016G047000, Potri.016G047300, Potri.016G060200, Potri.016G062000, Potri.016G081800, Potri.016G108600, Potri.016G121900, Potri.016G131100, Potri.016G135400, Potri.017G006100, Potri.017G010800, Potri.017G023800, Potri.017G040800, Potri.017G041900, Potri.017G044500, Potri.017G052500, Potri.017G063700,
Potri.017G068700, Potri.017G070200, Potri.017G075700, Potri.017G086700, Potri.017G091000, Potri.017G091500, Potri.017G096900, Potri.017G105700, Potri.017G106700, Potri.017G107800, Potri.017G110400, Potri.017G120400, Potri.017G126900, Potri.017G134200, Potri.017G149000, Potri.018G002800, Potri.018G003700, Potri.018G011700, Potri.018G017500, Potri.018G023800, Potri.018G033900, Potri.018G035300, Potri.018G039100, Potri.018G040400, Potri.018G041000,
Potri.018G041900, Potri.018G049200, Potri.018G052100, Potri.018G065400, Potri.018G066000, Potri.018G075900, Potri.018G087700, Potri.018G088500, Potri.018G089200, Potri.018G092600, Potri.018G094200, Potri.018G103100, Potri.018G128800, Potri.018G129000, Potri.018G134000, Potri.018G135600, Potri.018G145300, Potri.018G146600, Potri.018G150300, Potri.019G004200, Potri.019G005700, Potri.019G005900, Potri.019G009600, Potri.019G013800, Potri.019G041900,
Potri.019G048600, Potri.019G052400, Potri.019G063400, Potri.019G065400, Potri.019G071100, Potri.019G079100, Potri.019G105800, Potri.019G106300, Potri.019G107000, Potri.019G112300, Potri.019G114000, Potri.019G115900, Potri.T011000, Potri.T022100, Potri.T033600, Potri.T040300, Potri.T059500, Potri.T061400, Potri.T088500, Potri.T095400, Potri.T096900, Potri.T098500, Potri.T103800, Potri.T106900, Potri.T108100,
Potri.T108400, Potri.T111300, Potri.T117600, Potri.T118500, Potri.T133700, Potri.T135000, Potri.T138500, Potri.T139300, Potri.T151800, Potri.T156800, Potri.T164400, Potri.T165600, Potri.T165900, Potri.T167900
